Alg1
Organism: Rattus norvegicus (translated from human by orthology)
Modification: phosphorylation
Evidence: text mining, prediction, high-throughput screens or automatic expansion of pathway diagrams; not curated as such by hand; the effect may be indirect

Proteins and sites reported downstream:
1. Stat3: Tyr705 [REACH; PMID 24018885]; Ser727 [REACH; PMID 24018885]